Pathway: Cyanoamino acid metabolism - Aliarcobacter trophiarum
KEGG pathway atp00460
Organism: Aliarcobacter trophiarum (Prokaryotes > Bacteria > Campylobacterota > Aliarcobacter)
Projected from a reference pathway through KEGG orthologs, so not all of it need apply to this organism.
Class: Metabolism > Metabolism of other amino acids

[Reactions]
- L-Asparagine => L-Aspartate. L-Asparagine + H2O <=> L-Aspartate + Ammonia (R00485, EC 3.5.1.1). Catalysed by L-asparaginase: ATR_0419.
- Glycine <=> L-Serine. 5,10-Methylenetetrahydrofolate + Glycine + H2O <=> Tetrahydrofolate + L-Serine (R00945, EC 2.1.2.1). Catalysed by glycine hydroxymethyltransferase: glyA2 (ATR_0786), glyA1 (ATR_1366).
